1,2-propanediol degradation in Paenibacillus paeoniae

Class: Polyol metabolism. Proteins placed by automatic annotation (unreviewed entries).

Member: phosphate propanoyltransferase (EC 2.3.1.222). Genes: DX130_05975 (A0A371PK77)
  propanoyl-CoA + phosphate = propanoyl phosphate + CoA [RHEA:28046]
